A KEGG organism pathway
Organism: Leptopilina boulardi (Eukaryotes > Animals > Insects > Hymenoptera)
Derived from the reference map by orthology, which does not show that the pathway is active here.
Only part of this genome's gene assignments is listed here.

## Reactions
* L-Tyrosine => L-Tyrosyl-tRNA(Tyr). ATP + L-Tyrosine + tRNA(Tyr) <=> AMP + Diphosphate + L-Tyrosyl-tRNA(Tyr) (R02918, EC 6.1.1.1). Catalysed by tyrosyl-tRNA synthetase: TyrRS-m (127278153), TyrRS (127290174).
* L-Alanine => L-Alanyl-tRNA. ATP + L-Alanine + tRNA(Ala) <=> AMP + Diphosphate + L-Alanyl-tRNA (R03038, EC 6.1.1.7). Catalysed by alanyl-tRNA synthetase: AlaRS-m (127284069), AlaRS (127285908).
* L-Arginine => L-Arginyl-tRNA(Arg). ATP + L-Arginine + tRNA(Arg) <=> AMP + Diphosphate + L-Arginyl-tRNA(Arg) (R03646, EC 6.1.1.19). Catalysed by arginyl-tRNA synthetase: ArgRS (127280451), ArgRS-m (127282119).
* L-Asparagine => L-Asparaginyl-tRNA(Asn). ATP + L-Asparagine + tRNA(Asn) <=> AMP + Diphosphate + L-Asparaginyl-tRNA(Asn) (R03648, EC 6.1.1.22). Catalysed by asparaginyl-tRNA synthetase: AsnRS (127281647), AsnRS-m (127291031).
* L-Asparaginyl-tRNA(Asn) => L-Aspartyl-tRNA(Asn). L-Asparaginyl-tRNA(Asn) + L-Glutamate + Orthophosphate + ADP <=> L-Aspartyl-tRNA(Asn) + L-Glutamine + ATP + H2O (R04212, EC 6.3.5.6). Catalysed by aspartyl-tRNA(Asn)/glutamyl-tRNA(Gln) amidotransferase subunit A: GatA (127279345); aspartyl-tRNA(Asn)/glutamyl-tRNA(Gln) amidotransferase subunit B: GatB (127289332); aspartyl-tRNA(Asn)/glutamyl-tRNA(Gln) amidotransferase subunit C: GatC (127287965).
* L-Cysteine => L-Cysteinyl-tRNA(Cys). ATP + L-Cysteine + tRNA(Cys) <=> AMP + Diphosphate + L-Cysteinyl-tRNA(Cys) (R03650, EC 6.1.1.16). Catalysed by cysteinyl-tRNA synthetase: CysRS-m (127280203), CysRS (127288784).
* L-Glutamine => Glutaminyl-tRNA. ATP + L-Glutamine + tRNA(Gln) <=> AMP + Diphosphate + Glutaminyl-tRNA (R03652, EC 6.1.1.18). Catalysed by glutaminyl-tRNA synthetase: GlnRS (127287217).
* Glutaminyl-tRNA => L-Glutamyl-tRNA(Gln). Glutaminyl-tRNA + L-Glutamate + Orthophosphate + ADP <=> L-Glutamyl-tRNA(Gln) + L-Glutamine + ATP + H2O (R03905, EC 6.3.5.7). Catalysed by aspartyl-tRNA(Asn)/glutamyl-tRNA(Gln) amidotransferase subunit A: GatA; aspartyl-tRNA(Asn)/glutamyl-tRNA(Gln) amidotransferase subunit B: GatB; aspartyl-tRNA(Asn)/glutamyl-tRNA(Gln) amidotransferase subunit C: GatC.
* Glycine => Glycyl-tRNA(Gly). ATP + Glycine + tRNA(Gly) <=> AMP + Diphosphate + Glycyl-tRNA(Gly) (R03654, EC 6.1.1.14). Catalysed by glycyl-tRNA synthetase: GlyRS (127288722).
* L-Histidine => L-Histidyl-tRNA(His). ATP + L-Histidine + tRNA(His) <=> AMP + Diphosphate + L-Histidyl-tRNA(His) (R03655, EC 6.1.1.21). Catalysed by histidyl-tRNA synthetase: HisRS (127284692).
* L-Isoleucine => L-Isoleucyl-tRNA(Ile). ATP + L-Isoleucine + tRNA(Ile) <=> AMP + Diphosphate + L-Isoleucyl-tRNA(Ile) (R03656, EC 6.1.1.5). Catalysed by isoleucyl-tRNA synthetase: IleRS-m (127278744), IleRS (127284063).
* L-Leucine => L-Leucyl-tRNA. ATP + L-Leucine + tRNA(Leu) <=> AMP + Diphosphate + L-Leucyl-tRNA (R03657, EC 6.1.1.4). Catalysed by leucyl-tRNA synthetase: LeuRS-m (127278008), LeuRS (127281107).
* L-Lysine => L-Lysyl-tRNA. ATP + L-Lysine + tRNA(Lys) <=> AMP + Diphosphate + L-Lysyl-tRNA (R03658, EC 6.1.1.6). Catalysed by lysyl-tRNA synthetase, class II: LysRS (127277323).
* L-Methionine => L-Methionyl-tRNA. ATP + L-Methionine + tRNA(Met) <=> AMP + Diphosphate + L-Methionyl-tRNA (R03659, EC 6.1.1.10). Catalysed by methionyl-tRNA synthetase: MetRS-m (127287887), MetRS (127290377).
* L-Methionyl-tRNA + 10-Formyltetrahydrofolate <=> Tetrahydrofolate + N-Formylmethionyl-tRNA (R03940, EC 2.1.2.9). Catalysed by methionyl-tRNA formyltransferase: 127288224.
* L-Phenylalanine => L-Phenylalanyl-tRNA(Phe). ATP + L-Phenylalanine + tRNA(Phe) <=> AMP + Diphosphate + L-Phenylalanyl-tRNA(Phe) (R03660, EC 6.1.1.20). Catalysed by phenylalanyl-tRNA synthetase alpha chain: alpha-PheRS (127278747), PheRS-m (127289309); phenylalanyl-tRNA synthetase beta chain: beta-PheRS (127278904).
* L-Proline => L-Prolyl-tRNA(Pro). ATP + L-Proline + tRNA(Pro) <=> AMP + Diphosphate + L-Prolyl-tRNA(Pro) (R03661, EC 6.1.1.15). Catalysed by prolyl-tRNA synthetase: ProRS-m (127289876); bifunctional glutamyl/prolyl-tRNA synthetase: GluProRS (127276728).
* L-Serine => L-Seryl-tRNA(Ser). ATP + L-Serine + tRNA(Ser) <=> AMP + Diphosphate + L-Seryl-tRNA(Ser) (R03662, EC 6.1.1.11). Catalysed by seryl-tRNA synthetase: SerRS-m (127279475), SerRS (127281192), Slimp (127287577).
* L-Threonine => L-Threonyl-tRNA(Thr). ATP + L-Threonine + tRNA(Thr) <=> AMP + Diphosphate + L-Threonyl-tRNA(Thr) (R03663, EC 6.1.1.3). Catalysed by threonyl-tRNA synthetase: ThrRS (127289912).
* L-Tryptophan => L-Tryptophanyl-tRNA(Trp). ATP + L-Tryptophan + tRNA(Trp) <=> AMP + Diphosphate + L-Tryptophanyl-tRNA(Trp) (R03664, EC 6.1.1.2). Catalysed by tryptophanyl-tRNA synthetase: TrpRS-m (127281025), TrpRS (127284954).
* L-Valine => L-Valyl-tRNA(Val). ATP + L-Valine + tRNA(Val) <=> AMP + Diphosphate + L-Valyl-tRNA(Val) (R03665, EC 6.1.1.9). Catalysed by valyl-tRNA synthetase: ValRS (127276652), ValRS-m (127290533).
* L-Aspartate => L-Aspartyl-tRNA(Asp). tRNA(Asp) + L-Aspartate + ATP <=> L-Aspartyl-tRNA(Asp) + Diphosphate + AMP (R05577, EC 6.1.1.12). Catalysed by aspartyl-tRNA synthetase: AspRS-m (127278314); aspartyl-tRNA synthetase: AspRS (127289142).
* L-Glutamate => L-Glutamyl-tRNA(Glu). tRNA(Glu) + L-Glutamate + ATP <=> L-Glutamyl-tRNA(Glu) + Diphosphate + AMP (R05578, EC 6.1.1.17). Catalysed by glutamyl-tRNA synthetase: GluRS-m (127283783); bifunctional glutamyl/prolyl-tRNA synthetase: GluProRS.
* L-Serine => L-Seryl-tRNA(Sec). ATP + L-Serine + tRNA(Sec) <=> AMP + Diphosphate + L-Seryl-tRNA(Sec) (R08218, EC 6.1.1.11). Catalysed by seryl-tRNA synthetase: SerRS-m, SerRS, Slimp.
* O-Phosphoseryl-tRNA(Sec) => L-Selenocysteinyl-tRNA(Sec). O-Phosphoseryl-tRNA(Sec) + Selenophosphoric acid + H2O <=> L-Selenocysteinyl-tRNA(Sec) + 2 Orthophosphate (R08224, EC 2.9.1.2). Catalysed by O-phospho-L-seryl-tRNASec:L-selenocysteinyl-tRNA synthase: SecS (127289838).

The pathway described above: Aminoacyl-tRNA biosynthesis - Leptopilina boulardi
KEGG pathway lbd00970
Class: Genetic Information Processing > Translation
